Organism: Thiorhodovibrio frisius. Proteins placed by automatic annotation (unreviewed entries).

Sub-pathway: 1-deoxy-D-xylulose 5-phosphate from D-glyceraldehyde 3-phosphate and pyruvate
Step 1 of 1: 1-deoxy-D-xylulose-5-phosphate synthase (EC 2.2.1.7). Genes: dxs (Thi970DRAFT_04192, H8Z5H8)
  D-glyceraldehyde 3-phosphate + pyruvate + H(+) = 1-deoxy-D-xylulose 5-phosphate + CO2 [RHEA:12605]

Pathway: 1-deoxy-D-xylulose 5-phosphate biosynthesis (metabolic intermediate biosynthesis) in Thiorhodovibrio frisius.
